AGORA2 Enterococcus faecalis ERR2221223: Reactions with no subsystem
Organism: Enterococcus faecalis ERR2221223
11 reactions and 11 genes.

reaction | equation | compartment | EC | gene rule | PMID
ATP synthase (four protons for one ATP) | ADP [cytosol] + 4 H+ [extracellular space] + phosphate [cytosol] -> ATP [cytosol] + H2O [cytosol] + 3 H+ [cytosol] | several | 3.6.3.14 | ERR2221223.contigs.RAST.CDS.2047 and ERR2221223.contigs.RAST.CDS.2048 and unknown genes and ERR2221223.contigs.RAST.CDS.2050 and unknown genes and ERR2221223.contigs.RAST.CDS.2051 and ERR2221223.contigs.RAST.CDS.2049 | -
cytochrome oxidase bd (ubiquinol-8: 2 protons) | 2 H+ [cytosol] + 0.5 O2 [cytosol] + Ubiquinol-8 [cytosol] -> H2O [cytosol] + 2 H+ [extracellular space] + Ubiquinone-8 [cytosol] | several | 1.10.3.14 | (ERR2221223.contigs.RAST.CDS.1144 and ERR2221223.contigs.RAST.CDS.1145) or unknown genes and ERR2221223.contigs.RAST.CDS.1146 and unknown gene and ERR2221223.contigs.RAST.CDS.1147 and unknown gene) | -
frdo | Reduced ferredoxin + NADP+ -> Oxidized ferredoxin + H+ + NADPH | cytosol | 1.18.1.2 | - | -
hydrogenase (ubiquinone-8: 2 protons) | Hydrogen [cytosol] + 2 H+ [cytosol] + Ubiquinone-8 [cytosol] -> 2 H+ [extracellular space] + Ubiquinol-8 [cytosol] | several | 1.12.99.6 | unknown genes and ERR2221223.contigs.RAST.CDS.1144 | -
NADH dehydrogenase (ubiquinone-8 ) | H+ + NADH + Ubiquinone-8 -> NAD+ + Ubiquinol-8 | cytosol | 1.6.5.3 | ERR2221223.contigs.RAST.CDS.1150 or ERR2221223.contigs.RAST.CDS.1004 | -
cytochrome oxidase bd (menaquinol-8: 2 protons) | 2 H+ [cytosol] + Menaquinol 8 [cytosol] + 0.5 O2 [cytosol] -> H2O [cytosol] + 2 H+ [extracellular space] + Menaquinone 8 [cytosol] | several | 1.10.3.12 | ERR2221223.contigs.RAST.CDS.1144 or ERR2221223.contigs.RAST.CDS.1145 | -
NADH dehydrogenase (menaquinone-8 & 0 protons) | H+ + Menaquinone 8 + NADH -> Menaquinol 8 + NAD+ | cytosol | 1.6.5.3 | ERR2221223.contigs.RAST.CDS.1004 or ERR2221223.contigs.RAST.CDS.1150 | -
Trimethylamine N-oxide reductase (menaquinol 8) | H+ + Menaquinol 8 + Trimethylamine N-oxide -> H2O + Menaquinone 8 + trimethylamine | cytosol | 1.6.6.9 | - | -
bio1 | 0.0030965 10-Formyltetrahydrofolate + 0.0030965 2-Demethylmenaquinone 8 + 0.0030965 5-Methyltetrahydrofolate + 0.0030965 acyl carrier protein + 0.025011 Peptidoglycan polymer (n subunits) + 0.0030965 Adenosylcobalamin + 0.42793 L-alanine + 0.0030965 S-Adenosyl-L-methionine + 0.2467 L-arginine + 0.20083 L-asparagine + 0.20083 L-aspartate + 40.1102 ATP + 0.0030965 calcium(2+) + 0.0030965 Chloride + 0.010648 cardiolipin (tetraoctadecanoyl, n-C18:0) + 0.010648 cardiolipin (14-methyl-hexadecanoyl, anteiso-C17) + 0.010648 cardiolipin (15-methyl-hexadecanoyl, iso-C17) + 0.0030965 CoA + 0.0030965 Co2+ + 0.084104 CTP + 0.0030965 Cu2+ + 0.076147 L-cysteine + 0.020094 dATP + 0.011952 dCTP + 0.011952 dGTP + DNA replication + 0.020094 dTTP + 0.0030965 FAD + 0.0030965 Fe2+ + 0.0030965 Fe3+ + 0.21909 L-glutamine + 0.21909 L-glutamate + 0.50987 Glycine + 0.001806 glycerol teichoic acid (n=45), linked, unsubstituted + 0.001806 glycerol teichoic acid (n=45), linked, D-ala substituted + 0.001806 glycerol teichoic acid (n=45), linked, glucose substituted + 0.0030965 Reduced glutathione + 0.13541 GTP + 35.5403 H2O + 0.079264 L-histidine + 0.2418 L-isoleucine + 0.0030965 potassium + 0.37539 L-leucine + 0.28544 L-lysine + 0.1278 L-methionine + 0.0030965 magnesium + 0.0030965 Mn2+ + 0.0030965 Menaquinone 8 + 0.0030965 NAD+ + 0.0030965 NADP+ + 0.010648 phosphatidylethanolamine (dioctadecanoyl, n-C18:0) + 0.010648 Phosphatidylethanolamine (14-methyl-hexadecanoyl, anteiso-C17) + 0.010648 Phosphatidylethanolamine (15-methyl-hexadecanoyl, iso-C17) + 0.010648 Phosphatidylglycerol (dioctadecanoyl, n-C18:0) + 0.010648 Phosphatidylglycerol (14-methyl-hexadecanoyl, anteiso-C17) + 0.010648 Phosphatidylglycerol (15-methyl-hexadecanoyl, iso-C17) + 0.15452 L-phenylalanine + 0.0030965 Protoheme + 0.18435 L-proline + Protein biosynthesis + 0.0030965 Putrescine + 0.0030965 Pyridoxal 5-phosphate + 0.0030965 Ubiquinone-8 + 0.0030965 Riboflavin + RNA transcription + 0.17946 L-serine + 0.0030965 Siroheme + 0.0030965 sulfate + 0.0030965 Spermidine + 0.001885 minor teichoic acid (acetylgalactosamine glucose phosphate, n=30) + 0.0030965 5,6,7,8-Tetrahydrofolate + 0.0030965 Thiamine diphosphate + 0.21107 L-threonine + 0.047202 L-tryptophan + 0.12068 L-tyrosine + 0.025011 Undecaprenyl diphosphate + 0.090832 UTP + 0.35223 L-valine + 0.0030965 Zinc -> 0.025011 Peptidoglycan polymer (n-1 subunits) + 40 ADP + 0.0030965 apoprotein + Produced biomass + 0.0030965 Cobinamide + 0.0030965 5,6-Dimethylbenzimidazole + 40 H+ + 39.9969 phosphate + 0.48461 Diphosphate | cytosol | - | - | -
NADH dehydrogenase (demethylmenaquinone-8 & 0 protons) | 2-Demethylmenaquinone 8 + H+ + NADH -> 2-Demethylmenaquinol 8 + NAD+ | cytosol | 1.6.5.3 | ERR2221223.contigs.RAST.CDS.1150 or ERR2221223.contigs.RAST.CDS.1004 | -
Trimethylamine N-oxide reductase (demethylmenaquinol 8) | 2-Demethylmenaquinol 8 + H+ + Trimethylamine N-oxide -> 2-Demethylmenaquinone 8 + H2O + trimethylamine | cytosol | 1.6.6.9 | - | -